Organism: Terrimesophilobacter mesophilus. Proteins placed by automatic annotation (unreviewed entries).

Sub-pathway: glycine from L-serine
Step 1 of 1: glycine hydroxymethyltransferase (EC 2.1.2.1). Genes: glyA (E3N84_05805, A0A4R8V8X8)
  (6R)-5,10-methylene-5,6,7,8-tetrahydrofolate + glycine + H2O = (6S)-5,6,7,8-tetrahydrofolate + L-serine [RHEA:15481]

Pathway: glycine biosynthesis (amino-acid biosynthesis) in Terrimesophilobacter mesophilus.
